Efferocytosis - Erythrobacter aureus
KEGG pathway err04148
Organism: Erythrobacter aureus (Prokaryotes > Bacteria > Alphaproteobacteria > Erythrobacter)
The steps and any description are KEGG's general ones. This genome's genes are matched to them by orthology.
Only part of this genome's gene assignments is listed here.
Class: Cellular Processes > Transport and catabolism

## Genes
  petA (DVR09_03180): ubiquinol-cytochrome c reductase iron-sulfur subunit [K00411; EC 7.1.1.8]
  DVR09_12180: type III PLP-dependent enzyme [K01581; EC 4.1.1.17]
